L-rhamnose degradation in Pantoea rodasii

Class: Carbohydrate degradation. Proteins placed by automatic annotation (unreviewed entries).

Sub-pathway: glycerone phosphate from L-rhamnose
Step 1 of 3: L-rhamnose isomerase (EC 5.3.1.14). Genes: rhaA (PRCB_04540, A0A2M9WEM0)
  L-rhamnopyranose = L-rhamnulose [RHEA:23160]
Step 2 of 3: rhamnulokinase (EC 2.7.1.5). Genes: rhaB (PRCB_04545, A0A2M9WEL7)
  L-rhamnulose + ATP = L-rhamnulose 1-phosphate + ADP + H(+) [RHEA:20117]
Step 3 of 3: rhamnulose-1-phosphate aldolase (EC 4.1.2.19). Genes: rhaD (PRCB_04535, A0A2M9WES8)
  L-rhamnulose 1-phosphate = (S)-lactaldehyde + dihydroxyacetone phosphate [RHEA:19689]
